Organism: Chlamydia poikilotherma. Proteins placed by automatic annotation (unreviewed entries).

Member: phosphate acyltransferase (EC 2.3.1.274). Genes: plsX (C834K_0829, A0A3B0PN84)
  a fatty acyl-[ACP] + phosphate = an acyl phosphate + holo-[ACP] [RHEA:42292]

Pathway: phospholipid metabolism (lipid metabolism) in Chlamydia poikilotherma.
